# Cell cycle organisation > mitosis and meiosis > sister chromatid separation > cohesin regulator complex > meiotic-specific Kleisin-type component SYN1

Organism: Marchantia polymorpha
Source: MapMan bin assignment (PLAZA 5.0)

Genes assigned to this bin (1):
- Mapoly0041s0038

Identifier: 13.3.4.1.4
Parent bin: Cell cycle organisation > mitosis and meiosis > sister chromatid separation > cohesin regulator complex
